Organism: Ohtaekwangia koreensis. Proteins placed by automatic annotation (unreviewed entries).

Sub-pathway: S-adenosyl-L-methionine from L-methionine
Step 1 of 1: methionine adenosyltransferase (EC 2.5.1.6). Genes: metK (SAMN05660236_3113, A0A1T5LFF3)
  L-methionine + ATP + H2O = S-adenosyl-L-methionine + phosphate + diphosphate [RHEA:21080]

Pathway: S-adenosyl-L-methionine biosynthesis (amino-acid biosynthesis) in Ohtaekwangia koreensis.
